A KEGG organism pathway
Organism: Aeromonas sp. 2692-1 (Prokaryotes > Bacteria > other Gammaproteobacteria > Aeromonas)
Genes are placed on KEGG's reference pathway by orthology. The organism may not use every step.

Reaction sequence 1:
Step 1: Phosphoenolpyruvate + CO2 => Oxaloacetate. Orthophosphate + Oxaloacetate <=> H2O + Phosphoenolpyruvate + CO2 (R00345, EC 4.1.1.31). Catalysed by phosphoenolpyruvate carboxylase: E5E97_07230.
Step 2: Oxaloacetate => (S)-Malate. (S)-Malate + NAD+ <=> Oxaloacetate + NADH + H+ (R00342, EC 1.1.1.37). Catalysed by malate dehydrogenase: mdh (E5E97_07585).

Reaction sequence 2 (genes listed for only part of it):
Step 1: CO2 + D-Ribulose 1,5-bisphosphate => 3-Phospho-D-glycerate. Reaction R00024. No gene is listed for this step.
Step 2: 3-Phospho-D-glycerate => 3-Phospho-D-glyceroyl phosphate. ATP + 3-Phospho-D-glycerate <=> ADP + 3-Phospho-D-glyceroyl phosphate (R01512, EC 2.7.2.3). Catalysed by phosphoglycerate kinase: pgk (E5E97_08475).
Step 3: 3-Phospho-D-glyceroyl phosphate => D-Glyceraldehyde 3-phosphate. D-Glyceraldehyde 3-phosphate + Orthophosphate + NAD+ <=> 3-Phospho-D-glyceroyl phosphate + NADH + H+ (R01061, EC 1.2.1.12). Catalysed by glyceraldehyde 3-phosphate dehydrogenase (phosphorylating): gap (E5E97_00520), E5E97_22750.
Step 4: D-Glyceraldehyde 3-phosphate <=> Glycerone phosphate (R01015, EC 5.3.1.1). Catalysed by triosephosphate isomerase (TIM): E5E97_15535, E5E97_22490.
Step 5: D-Glyceraldehyde 3-phosphate + Glycerone phosphate => D-Fructose 1,6-bisphosphate. D-Fructose 1,6-bisphosphate <=> Glycerone phosphate + D-Glyceraldehyde 3-phosphate (R01068, EC 4.1.2.13). Catalysed by fructose-bisphosphate aldolase, class II: fbaA (E5E97_08480).
Step 6: D-Fructose 1,6-bisphosphate => D-Fructose 6-phosphate. D-Fructose 1,6-bisphosphate + H2O <=> D-Fructose 6-phosphate + Orthophosphate (R00762, EC 3.1.3.11). Catalysed by fructose-1,6-bisphosphatase II: glpX (E5E97_06590); fructose-1,6-bisphosphatase I: E5E97_17425.
Step 7: D-Fructose 6-phosphate + D-Glyceraldehyde 3-phosphate <=> D-Erythrose 4-phosphate + D-Xylulose 5-phosphate (R01067, EC 2.2.1.1). Catalysed by transketolase: tkt (E5E97_21240).
Step 8: D-Erythrose 4-phosphate + Glycerone phosphate => Sedoheptulose 1,7-bisphosphate. Sedoheptulose 1,7-bisphosphate <=> Glycerone phosphate + D-Erythrose 4-phosphate (R01829, EC 4.1.2.13). Catalysed by fructose-bisphosphate aldolase, class II: fbaA.
Step 9: From the product of step 7: D-Erythrose 4-phosphate + D-Fructose 6-phosphate => Sedoheptulose 7-phosphate + D-Glyceraldehyde 3-phosphate. Sedoheptulose 7-phosphate + D-Glyceraldehyde 3-phosphate <=> D-Erythrose 4-phosphate + D-Fructose 6-phosphate (R08575, EC 2.2.1.2). Catalysed by transaldolase: tal (E5E97_21335).
Step 10: From the product of step 8: Sedoheptulose 1,7-bisphosphate => Sedoheptulose 7-phosphate. Reaction R01845. No gene is listed for this step.
Step 11: Sedoheptulose 7-phosphate + D-Glyceraldehyde 3-phosphate <=> D-Ribose 5-phosphate + D-Xylulose 5-phosphate (R01641, EC 2.2.1.1). Catalysed by transketolase: tkt.
Step 12: D-Ribose 5-phosphate <=> D-Ribulose 5-phosphate (R01056, EC 5.3.1.6). Catalysed by ribose 5-phosphate isomerase A: rpiA (E5E97_18985).
Step 13: From the product of step 11: D-Xylulose 5-phosphate => D-Ribulose 5-phosphate. D-Ribulose 5-phosphate <=> D-Xylulose 5-phosphate (R01529, EC 5.1.3.1). Catalysed by ribulose-phosphate 3-epimerase: E5E97_21865.
Step 14: D-Ribulose 5-phosphate => D-Ribulose 1,5-bisphosphate. ATP + D-Ribulose 5-phosphate <=> ADP + D-Ribulose 1,5-bisphosphate (R01523, EC 2.7.1.19). Catalysed by phosphoribulokinase: E5E97_09500.

Further reactions:
  Oxaloacetate => Phosphoenolpyruvate. ATP + Oxaloacetate <=> ADP + Phosphoenolpyruvate + CO2 (R00341, EC 4.1.1.49). Catalysed by phosphoenolpyruvate carboxykinase (ATP): pckA (E5E97_07085).
  (S)-Malate <=> Pyruvate + CO2. (S)-Malate + NADP+ <=> Pyruvate + CO2 + NADPH + H+ (R00216, EC 1.1.1.40). Catalysed by malate dehydrogenase (oxaloacetate-decarboxylating)(NADP+): E5E97_03690.

Name of this pathway: Carbon fixation in photosynthetic organisms - Aeromonas sp. 2692-1
KEGG pathway aej00710
Class: Metabolism > Energy metabolism

Modules complete in this genome:
  CAM (Crassulacean acid metabolism), dark (M00168)
